Tetrahydrofolate biosynthesis in Ligilactobacillus saerimneri 30a

Class: Cofactor biosynthesis. Proteins placed by automatic annotation (unreviewed entries).

Sub-pathway: 5,6,7,8-tetrahydrofolate from 7,8-dihydrofolate
Step 1 of 1: dihydrofolate reductase (EC 1.5.1.3). Genes: D271_06110 (M5J5S5)
  (6S)-5,6,7,8-tetrahydrofolate + NADP(+) = 7,8-dihydrofolate + NADPH + H(+) [RHEA:15009]
